A KEGG organism pathway
Organism: Mustela putorius furo (domestic ferret) (Eukaryotes > Animals > Mammals > Carnivora)
Genes are placed on KEGG's reference pathway by orthology. The organism may not use every step.

## Interactions and regulation (reference wiring, genes placed by orthology)
  Key: -> activation, -| inhibition, => induced expression, =| repressed expression, --- binding, -+- dissociation, ..> indirect effect, -/- lost interaction, ... state change.
  CGA/LHB -> LHCGR
  LHCGR -> GNAS/106003427 [GNAS]
  GNAS/106003427 [GNAS] -> ADCY1 group (ADCY1, ADCY2, ADCY3, ADCY4, ADCY5, ADCY6, ADCY7, ADCY8, ADCY9); PLA2G4E group (PLA2G4E, PLA2G4D, PLA2G4F, PLA2G4A, 101694107 [PLA2G4])
  ADCY1 group -> 3',5'-Cyclic AMP
  3',5'-Cyclic AMP -> PRKACA/PRKACB; PLA2G4E group; 101671638 [ACOT1_2_4]/101683267 [ACOT1_2_4]/106003324 [ACOT1_2_4]
  PRKACA/PRKACB => STAR; 101671806 [CYP17A]; 101680243 [HSD3B] (indirect effect)
  INS -> INSR
  IGF1 -> IGF1R
  CGA/FSHB -> FSHR
  FSHR -> GNAS/106003427 [GNAS]
  PRKACA/PRKACB => 101687608 [CYP19A]; HSD17B2/101678776 [AKR1C3]; HSD17B1/HSD17B7 (indirect effect)

## Genes
  HSD17B1 (101686631): estradiol 17-beta-dehydrogenase 1 [K00044; EC 1.1.1.62]
  101680243: 3 beta-hydroxysteroid dehydrogenase\/Delta 5-->4-isomerase [K00070; EC 1.1.1.145, 5.3.3.1]
  ALOX5 (101684572): arachidonate 5-lipoxygenase isoform X1 [K00461; EC 1.13.11.34]
  101670840: cholesterol side-chain cleavage enzyme, mitochondrial isoform X1 [K00498; EC 1.14.15.6]
  101671806: steroid 17-alpha-hydroxylase\/17,20 lyase isoform X1 [K00512; EC 1.14.14.19, 1.14.14.32]
  101671638: acyl-coenzyme A thioesterase 1 [K01068; EC 3.1.2.2]
  101683267: acyl-coenzyme A thioesterase 4 [K01068; EC 3.1.2.2]
  106003324: acyl-coenzyme A thioesterase 4-like [K01068; EC 3.1.2.2]
  101678776: prostaglandin F synthase 1-like isoform X1 [K04119; EC 1.1.1.51, 1.1.1.188, 1.1.1.213, 1.1.1.357]
  FSHR (101691036): follicle stimulating hormone receptor [K04247]
  LHCGR (101692518): lutropin-choriogonadotropic hormone receptor isoform X1 [K04248]
  PRKACA (101681986): cAMP-dependent protein kinase catalytic subunit alpha isoform X1 [K04345; EC 2.7.11.11]
  PRKACB (101692436): cAMP-dependent protein kinase catalytic subunit beta isoform X1 [K04345; EC 2.7.11.11]
  INS (101684928): insulin [K04526]
  INSR (101677072): insulin receptor isoform X2 [K04527; EC 2.7.10.1]
  GNAS (101694142): guanine nucleotide-binding protein G(s) subunit alpha [K04632]
  106003427: guanine nucleotide-binding protein G(s) subunit alpha [K04632]
  IGF1R (101681935): insulin-like growth factor 1 receptor [K05087; EC 2.7.10.1]
  FSHB (101689508): follitropin subunit beta [K05250]
  IGF1 (101680922): insulin-like growth factor I isoform X1 [K05459]
  BMP15 (101673483): bone morphogenetic protein 15 [K05498]
  101676222: cytochrome P450 1A1 [K07408; EC 1.14.14.1]
  101676151: cytochrome P450 1B1 [K07410; EC 1.14.14.1]
  101684683: cytochrome P450 2J2 [K07418; EC 1.14.14.1, 1.14.14.73, 1.14.14.74, 1.14.14.75]
  101687608: aromatase [K07434; EC 1.14.14.14]
  ADCY1 (101676834): adenylate cyclase type 1 isoform X1 [K08041; EC 4.6.1.1]
  ADCY2 (101674868): LOW QUALITY PROTEIN: adenylate cyclase type 2 [K08042; EC 4.6.1.1]
  ADCY3 (101671296): adenylate cyclase type 3 isoform X1 [K08043; EC 4.6.1.1]
  ADCY4 (101676211): adenylate cyclase type 4 isoform X1 [K08044; EC 4.6.1.1]
  ADCY5 (101673819): adenylate cyclase type 5 [K08045; EC 4.6.1.1]
  ADCY6 (101676713): adenylate cyclase type 6 [K08046; EC 4.6.1.1]
  ADCY7 (101684190): adenylate cyclase type 7 isoform X1 [K08047; EC 4.6.1.1]
  ADCY8 (101693988): adenylate cyclase type 8 isoform X1 [K08048; EC 4.6.1.1]
  ADCY9 (101680942): adenylate cyclase type 9 [K08049; EC 4.6.1.1]
  LHB (101684193): lutropin subunit beta [K08521]
  CGA (101673443): glycoprotein hormones alpha chain [K08522]
  PTGS2 (101688096): prostaglandin G/H synthase 2 [K11987; EC 1.14.99.1]
  LDLR (101671487): low-density lipoprotein receptor [K12473]
  HSD17B2 (101694208): estradiol 17-beta-dehydrogenase 2 [K13368; EC 1.1.1.62, 1.1.1.239]
  HSD17B7 (101689203): 3-keto-steroid reductase isoform X1 [K13373; EC 1.1.1.62, 1.1.1.270]
  SCARB1 (101680263): scavenger receptor class B, member 1 [K13885]
  PLA2G4E (101671103): cytosolic phospholipase A2 epsilon isoform X1 [K16342; EC 3.1.1.4]
  PLA2G4D (101672795): cytosolic phospholipase A2 delta isoform X1 [K16342; EC 3.1.1.4]
  PLA2G4F (101673065): cytosolic phospholipase A2 zeta [K16342; EC 3.1.1.4]
  PLA2G4A (101688390): cytosolic phospholipase A2 isoform X1 [K16342; EC 3.1.1.4]
  101694107: cytosolic phospholipase A2 beta isoform X1 [K16342; EC 3.1.1.4]
  BMP6 (101674698): bone morphogenetic protein 6 [K16620]
  STAR (101670147): steroidogenic acute regulatory protein, mitochondrial [K16931]

This pathway is Ovarian steroidogenesis - Mustela putorius furo (domestic ferret).
KEGG pathway mpuf04913
Class: Organismal Systems > Endocrine system
